A KEGG organism pathway
Organism: Archaeoglobus sulfaticallidus (Prokaryotes > Archaea > Methanobacteriota > Archaeoglobus)
The steps and any description are KEGG's general ones. This genome's genes are matched to them by orthology.

[Genes]
  Asulf_00105: protein translocase subunit secY/sec61 alpha [K03076]
  Asulf_00067: signal recognition particle-docking protein FtsY [K03110]
  Asulf_01070: signal recognition particle subunit FFH/SRP54 (srp54) [K03106; EC 3.6.5.4]
  Asulf_01670: Sec-independent protein translocase TatA [K03116]
  Asulf_00878: Sec-independent protein secretion pathway component [K03117]
  Asulf_01725: Sec-independent protein translocase TatC [K03118]
  Asulf_01855: Sec-independent protein secretion pathway component TatC [K03118]

Name of this pathway: Bacterial secretion system - Archaeoglobus sulfaticallidus
KEGG pathway ast03070
Class: Environmental Information Processing > Membrane transport
